Oxidative Phosphorylation in Atopobacter phocae ATCC BAA 285
Subsystem of EMBL GEMs Atopobacter phocae ATCC BAA 285, a genome-scale metabolic model of Atopobacter phocae ATCC BAA 285. It holds 11 reactions and 10 genes.
The model file names no subsystems; reactions are grouped by the subsystem or pathway that their identifiers have in BiGG, VMH, KEGG or MetaCyc, so a group may be only a fragment of its pathway.

- ATP [cytosol] + H2O [cytosol] + Calcium [extracellular space] => ADP [cytosol] + Calcium [cytosol] + H+ [cytosol] + Phosphate [cytosol]. Calcium transport via ABC system (EC 3.6.3.8), encoded by WP_025729022.1.
- Glycerol 3-phosphate + Ubiquinone-8 => Dihydroxyacetone phosphate + Ubiquinol-8 in the cytosol. Glycerol-3-phosphate dehydrogenase (ubiquinone-8), encoded by WP_025730376.1.
- Glycerol 3-phosphate + Menaquinone 8 => Dihydroxyacetone phosphate + Menaquinol 8 in the cytosol. Glycerol-3-phosphate dehydrogenase (menaquinone-8), encoded by WP_025730376.1.
- L-Lactate + Ubiquinone-8 => Pyruvate + Ubiquinol-8 in the cytosol. L-Lactate dehydrogenase (ubiquinone) (EC 1.1.2.3), encoded by WP_025730491.1 and WP_025730493.1 and WP_035446369.1.
- H2O + Pyruvate + Ubiquinone-8 => Acetate + CO2 + Ubiquinol-8 in the cytosol. Pyruvate oxidase, encoded by WP_025730364.1.
- L-Lactate + Menaquinone 8 => Menaquinol 8 + Pyruvate in the cytosol. L-Lactate dehydrogenase (menaquinone) (EC 1.1.2.3), encoded by WP_025730491.1 and WP_025730493.1 and WP_035446369.1.
- H+ + Menaquinone 8 + NADH => Menaquinol 8 + NAD+ in the cytosol. NADH dehydrogenase (menaquinone-8 & 0 protons), encoded by WP_025730416.1.
- H+ + Menaquinone 8 + NADPH => Menaquinol 8 + NADP+ in the cytosol. NADPH Quinone Reductase (Menaquinone-8), encoded by WP_025730416.1.
- H+ + NADPH + Oxidized thioredoxin => NADP+ + Reduced thioredoxin in the cytosol. Thioredoxin reductase (NADPH) (EC 1.8.1.9), encoded by WP_025729998.1 or WP_025730298.1 or WP_025730453.1.
- 2-Demethylmenaquinol 8 [cytosol] + Dimethyl sulfoxide [extracellular space] => 2-Demethylmenaquinone 8 [cytosol] + Dimethyl sulfide [extracellular space] + H2O [extracellular space]. Dimethyl sulfoxide reductase (Demethylmenaquinol 8), no gene assigned.
- 2-Demethylmenaquinone 8 + Glycerol 3-phosphate => 2-Demethylmenaquinol 8 + Dihydroxyacetone phosphate in the cytosol. Glycerol-3-phosphate dehydrogenase (demethylmenaquinone-8) (EC 1.1.99.5), encoded by WP_025730376.1.

Genes: WP_025729022.1, WP_025730376.1, WP_025730491.1, WP_025730493.1, WP_035446369.1, WP_025730416.1, WP_025730364.1, WP_025729998.1, WP_025730298.1, WP_025730453.1